Coenzyme F0 biosynthesis in Microbacterium proteolyticum

Class: Cofactor biosynthesis. Proteins placed by automatic annotation (unreviewed entries).

Member: 7,8-didemethyl-8-hydroxy-5-deazariboflavin synthase (EC 4.3.1.32). Genes: FHS07_001526 (A0A7W5GG45)
  5-amino-5-(4-hydroxybenzyl)-6-(D-ribitylimino)-5,6-dihydrouracil + S-adenosyl-L-methionine = 7,8-didemethyl-8-hydroxy-5-deazariboflavin + 5'-deoxyadenosine + L-methionine + NH4(+) + H(+) [RHEA:55204]
